One subsystem of Gut microbiome atlas model msp_0370, a genome-scale metabolic model of Anaeromassilibacillus sp. Marseille-P3371 / Clostridia bacterium UC5.1-1E11 (metagenomic species pangenome msp_0370): 14 reactions.
The model file names no subsystems; reactions are grouped by the subsystem or pathway that their identifiers have in BiGG, VMH, KEGG or MetaCyc, so a group may be only a fragment of its pathway.

reaction | equation | compartment | EC | gene rule | PMID
5,6,7,8-Tetrahydrofolate:NAD+ oxidoreductase | NADH + H+ + Dihydrofolate => NAD + Tetrahydrofolate | cytosol | 1.5.1.3 | - | -
Formate:tetrahydrofolate ligase (ADP-forming) | ATP + Formate + Tetrahydrofolate => ADP + Phosphate + 10-Formyltetrahydrofolate | cytosol | 3.5.4.9, 6.3.4.3 | - | -
5,10-Methenyltetrahydrofolate 5-hydrolase(decyclizing) | H2O + 5-10-Methenyltetrahydrofolate <=> H+ + 10-Formyltetrahydrofolate | cytosol | 3.5.4.9, 6.3.4.3 | - | -
10-Formyltetrahydrofolate:L-methionyl-tRNA N-formyltransferase | 10-Formyltetrahydrofolate + L-Methionyl-tRNA => H+ + Tetrahydrofolate + N-Formylmethionyl-tRNA | cytosol | 2.1.2.9 | - | -
dihydrofolate reductase | 2 NADP + Tetrahydrofolate => 2 NADPH + 2 H+ + Folate | cytosol | 1.5.1.3 | - | -
5,6,7,8-Tetrahydrofolate:NAD+ oxidoreductase | 2 NAD + Tetrahydrofolate <=> 2 NADH + 2 H+ + Folate | cytosol | 1.5.1.3 | - | -
5,6,7,8-Tetrahydrofolate:NADP+ oxidoreductase | NADPH + H+ + Dihydrofolate => NADP + Tetrahydrofolate | cytosol | 1.5.1.3 | - | -
5,10-methylenetetrahydrofolate:NADP+ oxidoreductase | NADP + 5-10-Methylenetetrahydrofolate <=> NADPH + 5-10-Methenyltetrahydrofolate | cytosol | 1.5.1.5 | - | -
rxn03005 | H2O + 5-10-Methenyltetrahydrofolate + GAR => 2 H+ + Tetrahydrofolate + N-Formyl-GAR | cytosol | 2.1.2.2 | - | -
5-methyltetrahydrofolate:NADP+ oxidoreductase | NADPH + H+ + 5-10-Methylenetetrahydrofolate => NADP + 5-Methyltetrahydrofolate | cytosol | 1.5.1.20, 1.7.99.5 | - | -
Dihydrofolate:NAD+ oxidoreductase | NAD + Dihydrofolate => NADH + H+ + Folate | cytosol | 1.5.1.3 | - | -
Dihydrofolate:NADP+ oxidoreductase | NADP + Dihydrofolate => NADPH + H+ + Folate | cytosol | 1.5.1.3 | - | -
5-Formyltetrahydrofolate cyclo-ligase (ADP-forming) | ATP + 5-Formyltetrahydrofolate => ADP + Phosphate + 5-10-Methenyltetrahydrofolate | cytosol | 6.3.3.2 | - | -
5-methyltetrahydrofolate:NAD+ oxidoreductase | NADH + H+ + 5-10-Methylenetetrahydrofolate => NAD + 5-Methyltetrahydrofolate | cytosol | 1.5.1.20 | - | -

Subsystem: One carbon pool by folate